guanosine deoxyribonucleotides de novo biosynthesis I

Organism: Cannabis sativa Purple Kush
Source: Csativa_pkCyc enzyme list, placed on PMN pathways by enzyme name (computationally predicted pathway/genome database)

Reactions in order:
1. GDP + a reduced thioredoxin => dGDP + an oxidized thioredoxin + H2O (EC 1.17.4.1; GDPREDUCT-RXN)
   enzyme: ribonucleoside-diphosphate reductase, encoded by PK27314.1, PK10278.1, PK21819.1, PK06115.1, PK02323.1
2. ATP + dGDP => ADP + dGTP (EC 2.7.4.6; DGDPKIN-RXN)
   no enzyme is linked to this step in the database

Genes (5): PK27314.1, PK10278.1, PK21819.1, PK06115.1, PK02323.1

Identifier: PWY-7226
Pathway class: Guanosine Deoxyribonucleotide De Novo Biosynthesis
Part of: superpathway of purine nucleotides de novo biosynthesis I; superpathway of guanosine nucleotides de novo biosynthesis I
Linked pathways: GDP -> guanosine ribonucleotides de novo biosynthesis
Evidence in the reference record: experimental

Summary (from the reference record of this pathway):
Once the ribonucleoside GDP is formed (see guanosine ribonucleotides de novo biosynthesis), it can be reduced to the deoxy form dGDP by the enzyme ribonucleoside diphosphate reductase. This enzyme can only accept ribonucleoside diphosphates, and are inacative with the mono- or triphosphate forms. dGDP is phosphorylated to the DNA precursor dGTP by the broad-substrate range nucleoside diphosphate kinase. This pathway is universal, and is found in archaea, bacteria, plants, fungi and animals.
